Peptidoglycan biosynthesis in Vreelandella sulfidaeris

Class: Cell wall biogenesis. Proteins placed by automatic annotation (unreviewed entries).

Member: D-alanine--D-alanine ligase (EC 6.3.2.4). Genes: ddl (DQ400_02105, A0A365TTX0)
  2 D-alanine + ATP = D-alanyl-D-alanine + ADP + phosphate + H(+) [RHEA:11224]
Member: UDP-N-acetylmuramate dehydrogenase (EC 1.3.1.98). Genes: murB (DQ400_02000, A0A365TTU3)
  UDP-N-acetyl-alpha-D-muramate + NADP(+) = UDP-N-acetyl-3-O-(1-carboxyvinyl)-alpha-D-glucosamine + NADPH + H(+) [RHEA:12248]
Member: glutamate racemase (EC 5.1.1.3). Genes: murI (DQ400_14285, A0A365TL41)
  L-glutamate = D-glutamate [RHEA:12813]
Member: UDP-N-acetylmuramoyl-L-alanine--D-glutamate ligase (EC 6.3.2.9). Genes: murD (DQ400_02125, A0A365TUF0)
  UDP-N-acetyl-alpha-D-muramoyl-L-alanine + D-glutamate + ATP = UDP-N-acetyl-alpha-D-muramoyl-L-alanyl-D-glutamate + ADP + phosphate + H(+) [RHEA:16429]
Member: UDP-N-acetylglucosamine 1-carboxyvinyltransferase (EC 2.5.1.7). Genes: murA (DQ400_02255, A0A365TTZ6)
  phosphoenolpyruvate + UDP-N-acetyl-alpha-D-glucosamine = UDP-N-acetyl-3-O-(1-carboxyvinyl)-alpha-D-glucosamine + phosphate [RHEA:18681]
Member: UDP-N-acetylmuramate--L-alanine ligase (EC 6.3.2.8). Genes: murC (DQ400_02110, A0A365TUP3)
  UDP-N-acetyl-alpha-D-muramate + L-alanine + ATP = UDP-N-acetyl-alpha-D-muramoyl-L-alanine + ADP + phosphate + H(+) [RHEA:23372]
Member: UDP-N-acetylmuramoyl-L-alanyl-D-glutamate--2,6-diaminopimelate ligase (EC 6.3.2.13). Genes: murE (DQ400_02140, A0A365TTY4)
  UDP-N-acetyl-alpha-D-muramoyl-L-alanyl-D-glutamate + meso-2,6-diaminopimelate + ATP = UDP-N-acetyl-alpha-D-muramoyl-L-alanyl-gamma-D-glutamyl-meso-2,6-diaminopimelate + ADP + phosphate + H(+) [RHEA:23676]
Member: peptidoglycan glycosyltransferase (EC 2.4.99.28). Genes: mrdB (DQ400_09690, A0A365TND1), mtgA (DQ400_07695, A0A365TQP8), ftsW (DQ400_02120, A0A365TU15), DQ400_04815 (A0A365TUD9)
  [GlcNAc-(1->4)-Mur2Ac(oyl-L-Ala-gamma-D-Glu-L-Lys-D-Ala-D-Ala)](n)-di-trans,octa-cis-undecaprenyl diphosphate + beta-D-GlcNAc-(1->4)-Mur2Ac(oyl-L-Ala-gamma-D-Glu-L-Lys-D-Ala-D-Ala)-di-trans,octa-cis-undecaprenyl diphosphate = [GlcNAc-(1->4)-Mur2Ac(oyl-L-Ala-gamma-D-Glu-L-Lys-D-Ala-D-Ala)](n+1)-di-trans,octa-cis-undecaprenyl diphosphate + di-trans,octa-cis-undecaprenyl diphosphate + H(+) [RHEA:23708]
Member: UDP-N-acetylmuramoyl-tripeptide--D-alanyl-D-alanine ligase (EC 6.3.2.10). Genes: murF (DQ400_02135, A0A365TVN6)
  D-alanyl-D-alanine + UDP-N-acetyl-alpha-D-muramoyl-L-alanyl-gamma-D-glutamyl-meso-2,6-diaminopimelate + ATP = UDP-N-acetyl-alpha-D-muramoyl-L-alanyl-gamma-D-glutamyl-meso-2,6-diaminopimeloyl-D-alanyl-D-alanine + ADP + phosphate + H(+) [RHEA:28374]
Member: phospho-N-acetylmuramoyl-pentapeptide-transferase (EC 2.7.8.13). Genes: mraY (DQ400_02130, A0A365TWF7)
  UDP-N-acetyl-alpha-D-muramoyl-L-alanyl-gamma-D-glutamyl-meso-2,6-diaminopimeloyl-D-alanyl-D-alanine + di-trans,octa-cis-undecaprenyl phosphate = di-trans,octa-cis-undecaprenyl diphospho-N-acetyl-alpha-D-muramoyl-L-alanyl-D-glutamyl-meso-2,6-diaminopimeloyl-D-alanyl-D-alanine + UMP [RHEA:28386]
Member: undecaprenyldiphospho-muramoylpentapeptide beta-N-acetylglucosaminyltransferase (EC 2.4.1.227). Genes: murG (DQ400_02115, A0A365TTW2)
  di-trans,octa-cis-undecaprenyl diphospho-N-acetyl-alpha-D-muramoyl-L-alanyl-D-glutamyl-meso-2,6-diaminopimeloyl-D-alanyl-D-alanine + UDP-N-acetyl-alpha-D-glucosamine = di-trans,octa-cis-undecaprenyl diphospho-[N-acetyl-alpha-D-glucosaminyl-(1->4)]-N-acetyl-alpha-D-muramoyl-L-alanyl-D-glutamyl-meso-2,6-diaminopimeloyl-D-alanyl-D-alanine + UDP + H(+) [RHEA:31227]
Other members. Genes: DQ400_09750 (A0A365TN89), DQ400_09705 (A0A365TNC4), DQ400_09760 (A0A365TND3), DQ400_10155 (A0A365TNJ8), mviN (DQ400_09010, A0A365TPL6), mrdA (DQ400_09685, A0A365TQ68), DQ400_05785 (A0A365TS47), ftsI (DQ400_02145, A0A365TTX5)
